One subsystem of Path2Models BMID000000141763, a genome-scale metabolic model of Leishmania major strain Friedlin: 1 reaction and 1 gene.
The model assigns no subsystems; reactions are grouped by the KEGG pathway of their KEGG reaction, so a group may be only a fragment of its pathway. Arrows are two-way because the pipeline did not curate directions.

reaction | equation | compartment | EC | gene rule | PMID
Campest-4-en-3-one,NADPH:steroid 5alpha-reductase | H(+) + campest-4-en-3-one + NADPH <-> (5α)-campestan-3-one + NADP(+) | intracellular | 1.3.1.-, 1.3.99.- | MetaCyc_G3IU_4557_MONOMER | -

Subsystem: Brassinosteroid biosynthesis